Protein translocation > mitochondrion > inner mitochondrion membrane TIM translocation system
Solanum tuberosum, MapMan bin assignment (PLAZA 5.0)

Identifier: 23.2.3
Parent bin: Protein translocation > mitochondrion
Child terms with annotated genes: Protein translocation > mitochondrion > inner mitochondrion membrane TIM translocation system > component Pam16 (4); Protein translocation > mitochondrion > inner mitochondrion membrane TIM translocation system > component Pam18 (3); Protein translocation > mitochondrion > inner mitochondrion membrane TIM translocation system > component Tim44 (1); Protein translocation > mitochondrion > inner mitochondrion membrane TIM translocation system > component Tim17 (2); Protein translocation > mitochondrion > inner mitochondrion membrane TIM translocation system > component Tim23 (2); Protein translocation > mitochondrion > inner mitochondrion membrane TIM translocation system > component Tim21 (1); Protein translocation > mitochondrion > inner mitochondrion membrane TIM translocation system > phosphatase component Tim50 (1); Protein translocation > mitochondrion > inner mitochondrion membrane TIM translocation system > component B14-7 (1)

Protein translocation > mitochondrion > inner mitochondrion membrane TIM translocation system > component Pam16 (4):
- PGSC0003DMG400025578
- PGSC0003DMG400029559
- LOC102580430 (mitochondrial import inner membrane translocase subunit tim16-like)
- LOC102602972 (mitochondrial import inner membrane translocase subunit tim16-like)

Protein translocation > mitochondrion > inner mitochondrion membrane TIM translocation system > component Pam18 (3):
- LOC102588984 (mitochondrial import inner membrane translocase subunit TIM14-1)
- LOC102584893 (mitochondrial import inner membrane translocase subunit TIM14-2)
- LOC102594658 (mitochondrial import inner membrane translocase subunit TIM14-3-like)

Protein translocation > mitochondrion > inner mitochondrion membrane TIM translocation system > component Tim44 (1):
- PGSC0003DMG400022489

Protein translocation > mitochondrion > inner mitochondrion membrane TIM translocation system > component Tim17 (2):
- LOC102577490 (uncharacterized LOC102577490)
- LOC102605548 (mitochondrial import inner membrane translocase subunit TIM17-2-like)

Protein translocation > mitochondrion > inner mitochondrion membrane TIM translocation system > component Tim23 (2):
LOC102581029, LOC102589726

Protein translocation > mitochondrion > inner mitochondrion membrane TIM translocation system > component Tim21 (1):
- PGSC0003DMG401012327

Protein translocation > mitochondrion > inner mitochondrion membrane TIM translocation system > phosphatase component Tim50 (1):
LOC102588668

Protein translocation > mitochondrion > inner mitochondrion membrane TIM translocation system > component B14-7 (1):
- LOC102580146 (outer envelope pore protein 16-3, chloroplastic/mitochondrial)
